Cobalamin transport and metabolism - Moraxella canis
KEGG pathway mcah04980
Organism: Moraxella canis (Prokaryotes > Bacteria > other Gammaproteobacteria > Moraxella)
The steps and any description are KEGG's general ones. This genome's genes are matched to them by orthology.
Only part of this genome's gene assignments is listed here.
Class: Organismal Systems > Digestive system

Genes:
- metH (U0021_01675): 5-methyltetrahydrofolate--homocysteine methyltransferase [K00548; EC 2.1.1.13]
